Nitrate reduction (assimilation) in Aliikangiella marina

Class: Nitrogen metabolism. Proteins placed by automatic annotation (unreviewed entries).

Other members. Genes: nirB (FLL45_02525, A0A545TI53)
